Organism: Petunia axillaris
Source: MapMan bin assignment (PLAZA 5.0)

Genes assigned to this bin (3):
- Peaxi162Scf00152g00233
- Peaxi162Scf00016g02426
- Peaxi162Scf00152g00332

MapMan bin: Amino acid metabolism > biosynthesis > aspartate family > aspartate-derived amino acids > methionine > salvage pathway > methylthioribose kinase (MTK)
Identifier: 4.1.2.2.6.4.2
Parent bin: Amino acid metabolism > biosynthesis > aspartate family > aspartate-derived amino acids > methionine > salvage pathway
